Organism: Acinetobacter haemolyticus CIP 64.3 = MTCC 9819. Proteins placed by automatic annotation (unreviewed entries).

Sub-pathway: 2-hydroxy-3-oxobutyl phosphate from D-ribulose 5-phosphate
Step 1 of 1: 3,4-dihydroxy-2-butanone-4-phosphate synthase (EC 4.1.99.12). Genes: ribB (F927_01685, N9F6R4), ribB (F927_00894, N9GLN1)
  D-ribulose 5-phosphate = (2S)-2-hydroxy-3-oxobutyl phosphate + formate + H(+) [RHEA:18457]

Sub-pathway: 5-amino-6-(D-ribitylamino)uracil from GTP
Step 1 of 4: GTP cyclohydrolase II (EC 3.5.4.25). Genes: ribA (F927_00596, N9GKV6)
  GTP + 4 H2O = 2,5-diamino-6-hydroxy-4-(5-phosphoribosylamino)-pyrimidine + formate + 2 phosphate + 3 H(+) [RHEA:23704]
Step 2 of 4: diaminohydroxyphosphoribosylaminopyrimidine deaminase (EC 3.5.4.26); 5-amino-6-(5-phosphoribosylamino)uracil reductase (EC 1.1.1.193). Genes: F927_02937 (N9GGM9)
  2,5-diamino-6-hydroxy-4-(5-phosphoribosylamino)-pyrimidine + H2O + H(+) = 5-amino-6-(5-phospho-D-ribosylamino)uracil + NH4(+) [RHEA:21868]
  5-amino-6-(5-phospho-D-ribitylamino)uracil + NADP(+) = 5-amino-6-(5-phospho-D-ribosylamino)uracil + NADPH + H(+) [RHEA:17845]

Sub-pathway: riboflavin from 2-hydroxy-3-oxobutyl phosphate and 5-amino-6-(D-ribitylamino)uracil
Step 1 of 2: 6,7-dimethyl-8-ribityllumazine synthase (EC 2.5.1.78). Genes: ribH (F927_00895, N9GT23)
  (2S)-2-hydroxy-3-oxobutyl phosphate + 5-amino-6-(D-ribitylamino)uracil = 6,7-dimethyl-8-(1-D-ribityl)lumazine + phosphate + 2 H2O + H(+) [RHEA:26152]

Pathway: riboflavin biosynthesis (cofactor biosynthesis) in Acinetobacter haemolyticus CIP 64.3 = MTCC 9819.
